A KEGG organism pathway
Organism: Borrelia turicatae (Prokaryotes > Bacteria > Spirochaetota > Borrelia)
Genes are placed on KEGG's reference pathway by orthology. The organism may not use every step.

Reactions:
* sn-Glycerol 3-phosphate => 1-Acyl-sn-glycerol 3-phosphate. sn-Glycerol 3-phosphate + Acyl-CoA <=> 1-Acyl-sn-glycerol 3-phosphate + CoA (R00851, EC 2.3.1.15). Catalysed by glycerol-3-phosphate O-acyltransferase: BT0327.
* 1-Acyl-sn-glycerol 3-phosphate => Phosphatidate. Phosphatidate + CoA <=> 1-Acyl-sn-glycerol 3-phosphate + Acyl-CoA (R02241, EC 2.3.1.51). Catalysed by 1-acyl-sn-glycerol-3-phosphate acyltransferase: BT0037.
* Glycerol => sn-Glycerol 3-phosphate. ATP + Glycerol <=> ADP + sn-Glycerol 3-phosphate (R00847, EC 2.7.1.30). Catalysed by glycerol kinase: BT0241.
* 1,2-Diacyl-sn-glycerol => 1,2-Diacyl-3-alpha-D-glucosyl-sn-glycerol. UDP-glucose + 1,2-Diacyl-sn-glycerol <=> UDP + 1,2-Diacyl-3-alpha-D-glucosyl-sn-glycerol (R10850, EC 2.4.1.337). Catalysed by 1,2-diacylglycerol 3-alpha-glucosyltransferase: BT0454.

Name of this pathway: Glycerolipid metabolism - Borrelia turicatae
KEGG pathway btu00561
Class: Metabolism > Lipid metabolism
